Cobalamin transport and metabolism - Coprobacter fastidiosus
KEGG pathway cfas04980
Organism: Coprobacter fastidiosus (Prokaryotes > Bacteria > Bacteroidota > Coprobacter)
Genes are placed on KEGG's reference pathway by orthology. The organism may not use every step.
Class: Organismal Systems > Digestive system

Interactions and regulation (reference wiring, genes placed by orthology):
* Cfast33896_16400 [MMAB] activates Cob(II)alamin by binding.
* Cobamide coenzyme activates mutA/scpA.
* Cobamide coenzyme binds meaB.
* meaB binds mutA/scpA.

Genes:
* Cfast33896_16400: cob(I)yrinic acid a,c-diamide adenosyltransferase [K00798; EC 2.5.1.17]
* meaB (Cfast33896_20710): methylmalonyl Co-A mutase-associated GTPase MeaB [K07588; EC 3.6.5.-]
* mutA (Cfast33896_06800): methylmalonyl-CoA mutase small subunit [K01847; EC 5.4.99.2]
* scpA (Cfast33896_06810): methylmalonyl-CoA mutase [K01847; EC 5.4.99.2]
* Cfast33896_01210: hypothetical protein [K00548; EC 2.1.1.13]
